Glycosylphosphatidylinositol-anchor biosynthesis in Nicator chloris

Class: Glycolipid biosynthesis. Proteins placed by automatic annotation (unreviewed entries).

Member: phosphatidylinositol N-acetylglucosaminyltransferase (EC 2.4.1.198). Genes: Piga (NICCHL_R10180, A0A852H5U8)
  a 1,2-diacyl-sn-glycero-3-phospho-(1D-myo-inositol) + UDP-N-acetyl-alpha-D-glucosamine = a 6-(N-acetyl-alpha-D-glucosaminyl)-1-(1,2-diacyl-sn-glycero-3-phospho)-1D-myo-inositol + UDP + H(+) [RHEA:14789]
Other members. Genes: Pigx (NICCHL_R12716, A0A852H367), Pigk (NICCHL_R01344, A0A852H6Z5), Pigh (NICCHL_R09084, A0A852HCX4), Pigp (NICCHL_R01284, A0A852HR14), Pigu (NICCHL_R03232, A0A852HU35), Pigw (NICCHL_R03196, A0A852HUC7), Pigv (NICCHL_R07535, A0A852HUG0), Pigm (NICCHL_R04226, A0A852HWX5), Pigc (NICCHL_R05355, A0A852HYM6), Pigf (NICCHL_R12635, A0A852I1N1), Pigl (NICCHL_R11547, A0A852I6Y4), Pigo (NICCHL_R06342, A0A852I794), Pigs (NICCHL_R11353, A0A852IF44)
